Organism: Cardamine hirsuta
Source: MapMan bin assignment (PLAZA 5.0)

Genes assigned to this bin (70):
CARHR132330, CARHR278800, CARHR254270, CARHR198180, CARHR124060, CARHR112930, CARHR172680, CARHR200390, CARHR062180, CARHR231200, CARHR228870, CARHR045300, CARHR234000, CARHR255530, CARHR287620, CARHR058570, CARHR234230, CARHR073630, CARHR133160, CARHR145680, CARHR166530, CARHR062880, CARHR075770, CARHR029580, CARHR019510,
CARHR187470, CARHR128990, CARHR231660, CARHR014330, CARHR292960, CARHR175450, CARHR075980, CARHR049820, CARHR075990, CARHR180440, CARHR185270, CARHR141410, CARHR206030, CARHR142660, CARHR212250, CARHR030130, CARHR135830, CARHR239710, CARHR249960, CARHR253060, CARHR117430, CARHR287940, CARHR230930, CARHR046980, CARHR123570,
CARHR028600, CARHR254240, CARHR190980, CARHR139970, CARHR265760, CARHR116730, CARHR239430, CARHR169090, CARHR224920, CARHR102900, CARHR249050, CARHR238830, CARHR247300, CARHR074990, CARHR269670, CARHR060830, CARHR189470, CARHR141680, CARHR135840, CARHR078900

MapMan bin: RNA biosynthesis > transcriptional regulation > WRKY transcription factor activity > transcription factor (WRKY)
Identifier: 15.5.22.1
Parent bin: RNA biosynthesis > transcriptional regulation > WRKY transcription factor activity
